EMBL GEMs Tenacibaculum holothuriorum S2 2: Lysine biosynthesis
Organism: Tenacibaculum holothuriorum S2 2
4 reactions and 3 genes.
The model file names no subsystems; reactions are grouped by the subsystem or pathway that their identifiers have in BiGG, VMH, KEGG or MetaCyc, so a group may be only a fragment of its pathway.

reaction | equation | compartment | EC | gene rule | PMID
DHDPRx_r: Dihydrodipicolinate reductase (NADH) reversible | 2,3-Dihydrodipicolinate + H+ + NADH <=> NAD+ + 2,3,4,5-Tetrahydrodipicolinate | cytosol | 1.3.1.26 | WP_086030344.1 | -
THPAT: L-2,3,4,5-tetrahydrodipicolinate N2-acetyltransferase | Acetyl-CoA + H2O + 2,3,4,5-Tetrahydrodipicolinate => CoA + N-Acetyl-L-2-amino-6-oxopimelate | cytosol | 2.3.1.89 | WP_086030620.1 | -
ADAPAT: E N-acetyl-L,L-diaminopimelate aminotransferase | L-Glutamate + N-Acetyl-L-2-amino-6-oxopimelate <=> 2-Oxoglutarate + N6-Acetyl-LL-2,6-diaminoheptanedioate | cytosol | 2.6.1.- | WP_086030546.1 | -
DAPDA: N-acetyl-L,L-diaminopimelate deacetylase | H2O + N6-Acetyl-LL-2,6-diaminoheptanedioate <=> LL-2,6-Diaminoheptanedioate + Acetate | cytosol | 3.5.1.47 | - | -